Organism: Pseudobacteriovorax antillogorgiicola. Proteins placed by automatic annotation (unreviewed entries).

Sub-pathway: GMP from XMP (L-Gln route)
Step 1 of 1: GMP synthase (glutamine-hydrolyzing) (EC 6.3.5.2). Genes: guaA (SAMN06296036_117154, A0A1Y6CDB7)
  XMP + L-glutamine + ATP + H2O = GMP + L-glutamate + AMP + diphosphate + 2 H(+) [RHEA:11680]

Pathway: GMP biosynthesis (purine metabolism) in Pseudobacteriovorax antillogorgiicola.
